Ascorbate and aldarate metabolism in Bradyrhizobium japonicum E109
Subsystem of AGORA2 Bradyrhizobium japonicum E109, a genome-scale metabolic model of Bradyrhizobium japonicum E109, version 2.01. It holds 5 reactions and 4 genes.

1. 2-Dehydro-3-deoxy-L-arabinonate hydro-lyase, EC 4.2.1.43
   2-Dehydro-3-deoxy-L-pentonate -> 2,5-Dioxopentanoate + H2O  (cytosol)
   Genes: Bradyrhizobium_japonicum_E109__.RAST.CDS.1313

2. galactarate dehydratase, EC 4.2.1.42
   D-Galactarate -> 5-Dehydro-4-deoxy-D-glucarate + H2O  (cytosol)
   Genes: Bradyrhizobium_japonicum_E109__.RAST.CDS.4017

3. 5-Dehydro-4-deoxy-D-glucarate hydro-lyase (decarboxylating), irreversible
   5-Dehydro-4-deoxy-D-glucarate + H+ -> 2,5-Dioxopentanoate + CO2 + H2O  (cytosol)
   Genes: Bradyrhizobium_japonicum_E109__.RAST.CDS.4020

4. glucarate dehydratase, EC 4.2.1.40
   D-glucarate(2-) -> 5-Dehydro-4-deoxy-D-glucarate + H2O  (cytosol)
   Genes: Bradyrhizobium_japonicum_E109__.RAST.CDS.4019

5. D-glucarate hydro-lyase, EC 4.2.1.40
   D-glucarate(2-) -> 2-Dehydro-3-deoxy-D-glucarate + H2O  (cytosol)
   Genes: Bradyrhizobium_japonicum_E109__.RAST.CDS.4019